Pathway: Glycerophospholipid metabolism - Entamoeba invadens
KEGG pathway eiv00564
Organism: Entamoeba invadens (Eukaryotes > Protists > Amoebozoa > Entamoeba)
The steps and any description are KEGG's general ones. This genome's genes are matched to them by orthology.
Class: Metabolism > Lipid metabolism

Phosphatidylcholine (PC) biosynthesis, PE => PC (module M00091, complete in this genome)
1) Phosphatidylethanolamine => Phosphatidyl-N-methylethanolamine. S-Adenosyl-L-methionine + Phosphatidylethanolamine <=> S-Adenosyl-L-homocysteine + Phosphatidyl-N-methylethanolamine (R02056, EC 2.1.1.17). Catalysed by phosphatidylethanolamine/phosphatidyl-N-methylethanolamine N-methyltransferase: EIN_344180.
2) Phosphatidyl-N-methylethanolamine => Phosphatidyl-N-dimethylethanolamine. S-Adenosyl-L-methionine + Phosphatidyl-N-methylethanolamine <=> S-Adenosyl-L-homocysteine + Phosphatidyl-N-dimethylethanolamine (R03424, EC 2.1.1.71). Catalysed by phosphatidylethanolamine/phosphatidyl-N-methylethanolamine N-methyltransferase: EIN_344180.
3) Phosphatidyl-N-dimethylethanolamine => Phosphatidylcholine. S-Adenosyl-L-methionine + Phosphatidyl-N-dimethylethanolamine <=> S-Adenosyl-L-homocysteine + Phosphatidylcholine (R01320, EC 2.1.1.71). Catalysed by phosphatidylethanolamine/phosphatidyl-N-methylethanolamine N-methyltransferase: EIN_344180.

Phosphatidylethanolamine (PE) biosynthesis, ethanolamine => PE (module M00092, complete in this genome)
1) Ethanolamine => Ethanolamine phosphate. ATP + Ethanolamine <=> ADP + Ethanolamine phosphate (R01468, EC 2.7.1.82). Catalysed by ethanolamine kinase: EIN_226750, EIN_275000.
2) Ethanolamine phosphate => CDP-ethanolamine. CTP + Ethanolamine phosphate <=> Diphosphate + CDP-ethanolamine (R02038, EC 2.7.7.14). Catalysed by ethanolamine-phosphate cytidylyltransferase: EIN_135620, EIN_151370, EIN_281180.
3) CDP-ethanolamine => Phosphatidylethanolamine. CDP-ethanolamine + 1,2-Diacyl-sn-glycerol <=> CMP + Phosphatidylethanolamine (R02057, EC 2.7.8.1). Catalysed by ethanolaminephosphotransferase: EIN_025600, EIN_056740, EIN_097990.

Further reactions
* Phosphatidate => CDP-diacylglycerol. CTP + Phosphatidate <=> Diphosphate + CDP-diacylglycerol (R01799, EC 2.7.7.41). Catalysed by phosphatidate cytidylyltransferase: EIN_112150.
* Phosphatidylcholine => Phosphatidate. Phosphatidylcholine + H2O <=> Phosphatidate + Choline (R01310, EC 3.1.4.4). Catalysed by phospholipase D1/2: EIN_026170, EIN_335410.
* Phosphatidate => 1,2-Diacyl-sn-glycerol. Phosphatidate + H2O <=> 1,2-Diacyl-sn-glycerol + Orthophosphate (R02239, EC 3.1.3.4). Catalysed by diacylglycerol diphosphate phosphatase / phosphatidate phosphatase: EIN_065460, EIN_184040, EIN_184600, EIN_267390, EIN_371550, EIN_391060, EIN_418580.
* 1,2-Diacyl-sn-glycerol => Phosphatidate. ATP + 1,2-Diacyl-sn-glycerol <=> ADP + Phosphatidate (R02240, EC 2.7.1.107). Catalysed by diacylglycerol kinase (ATP): EIN_111540, EIN_154230, EIN_182970, EIN_274700, EIN_335360.
* 1-Acyl-sn-glycero-3-phosphocholine => Phosphatidylcholine. Acyl-CoA + 1-Acyl-sn-glycero-3-phosphocholine <=> CoA + Phosphatidylcholine (R01318, EC 2.3.1.23). Catalysed by lysophospholipid acyltransferase: EIN_065200, EIN_186450, EIN_274690.
* Phosphatidylcholine => 1-Acyl-sn-glycero-3-phosphocholine. Phosphatidylcholine + Sterol <=> 1-Acyl-sn-glycero-3-phosphocholine + Steryl ester (R02114, EC 2.3.1.43). Catalysed by lecithin-cholesterol acyltransferase: EIN_327950.
* 1-Acyl-sn-glycero-3-phosphocholine => sn-Glycero-3-phosphocholine. 1-Acyl-sn-glycero-3-phosphocholine + H2O <=> sn-Glycero-3-phosphocholine + Fatty acid (R02746, EC 3.1.1.5). Catalysed by lysophospholipase III: EIN_083290, EIN_152800, EIN_185630, EIN_327270, EIN_369610, EIN_486940.
* sn-Glycero-3-phosphocholine => sn-Glycerol 3-phosphate + Choline. sn-Glycero-3-phosphocholine + H2O <=> Choline + sn-Glycerol 3-phosphate (R01030, EC 3.1.4.46). Catalysed by glycerophosphoryl diester phosphodiesterase: EIN_391450, EIN_487460.
* 1-Acyl-sn-glycerol 3-phosphate => Phosphatidate. Phosphatidate + CoA <=> 1-Acyl-sn-glycerol 3-phosphate + Acyl-CoA (R02241, EC 2.3.1.51). Catalysed by lysophospholipid acyltransferase: EIN_065200, EIN_186450, EIN_274690.
* Phosphatidylethanolamine => Phosphatidate. Phosphatidylethanolamine + H2O <=> Ethanolamine + Phosphatidate (R02051, EC 3.1.4.4). Catalysed by phospholipase D1/2: EIN_026170, EIN_335410.
* Phosphatidylethanolamine => Ethanolamine phosphate + 1,2-Diacyl-sn-glycerol. Phosphatidylethanolamine + H2O <=> 1,2-Diacyl-sn-glycerol + Ethanolamine phosphate (R02052, EC 3.1.4.62). Catalysed by ceramide phosphoethanolamine synthase / phosphatidylethanolamine phospholipase C: EIN_411210.
* sn-Glycero-3-phosphoethanolamine => Ethanolamine + sn-Glycerol 3-phosphate. sn-Glycero-3-phosphoethanolamine + H2O <=> Ethanolamine + sn-Glycerol 3-phosphate (R01470, EC 3.1.4.46). Catalysed by glycerophosphoryl diester phosphodiesterase: EIN_391450, EIN_487460.
* 1-Acyl-sn-glycero-3-phosphoethanolamine => Phosphatidylethanolamine. Phosphatidylethanolamine + CoA <=> 1-Acyl-sn-glycero-3-phosphoethanolamine + Acyl-CoA (R04480, EC 2.3.1.23). Catalysed by lysophospholipid acyltransferase: EIN_065200, EIN_186450, EIN_274690.
* Phosphatidylethanolamine => Phosphatidylserine. Phosphatidylethanolamine + L-Serine <=> Phosphatidylserine + Ethanolamine (R07376, EC 2.7.8.29). Catalysed by phosphatidylserine synthase 2: EIN_314450.
* CDP-diacylglycerol + Phosphatidylglycerol => Cardiolipin. Phosphatidylglycerol + CDP-diacylglycerol <=> Cardiolipin + CMP (R02030, EC 2.7.8.41). Catalysed by cardiolipin synthase (CMP-forming): EIN_172500.
* CDP-diacylglycerol => 1-Phosphatidyl-D-myo-inositol. CDP-diacylglycerol + myo-Inositol <=> CMP + 1-Phosphatidyl-D-myo-inositol (R01802, EC 2.7.8.11). Catalysed by CDP-diacylglycerol--inositol 3-phosphatidyltransferase: EIN_230090.
* 1-Acylglycerophosphoinositol => 1-Phosphatidyl-D-myo-inositol. Acyl-CoA + 1-Acylglycerophosphoinositol <=> CoA + 1-Phosphatidyl-D-myo-inositol (R09034, EC 2.3.1.-). Catalysed by lysophospholipid acyltransferase: EIN_065200, EIN_186450, EIN_274690.
* 1-Acyl-sn-glycero-3-phosphoserine => Phosphatidylserine. Acyl-CoA + 1-Acyl-sn-glycero-3-phosphoserine <=> CoA + Phosphatidylserine (R09035, EC 2.3.1.-). Catalysed by lysophospholipid acyltransferase: EIN_065200, EIN_186450, EIN_274690.
* 1-Acyl-sn-glycero-3-phosphoglycerol => Phosphatidylglycerol. Acyl-CoA + 1-Acyl-sn-glycero-3-phosphoglycerol <=> CoA + Phosphatidylglycerol (R09036, EC 2.3.1.-). Catalysed by lysophospholipid acyltransferase: EIN_065200, EIN_186450, EIN_274690.

Modules complete in this genome
* Phosphatidylcholine (PC) biosynthesis, PE => PC (M00091)
* Phosphatidylethanolamine (PE) biosynthesis, ethanolamine => PE (M00092)
